Organism: Flavobacterium hydrocarbonoxydans. Proteins placed by automatic annotation (unreviewed entries).

Sub-pathway: L-valine from pyruvate
Step 1 of 4: acetolactate synthase (EC 2.2.1.6). Genes: ilvN (GON26_06100, A0A6I4NHI3), ilvB (GON26_06105, A0A6I4NS67)
  2 pyruvate + H(+) = (2S)-2-acetolactate + CO2 [RHEA:25249]
Step 2 of 4: ketol-acid reductoisomerase (NADP(+)) (EC 1.1.1.86); ketol-acid reductoisomerase [NAD(P)(+)] (EC 1.1.1.383). Genes: ilvC (GON26_06095, A0A6I4NMX8)
  (2R)-2,3-dihydroxy-3-methylbutanoate + NADP(+) = (2S)-2-acetolactate + NADPH + H(+) [RHEA:22068]
  (2R,3R)-2,3-dihydroxy-3-methylpentanoate + NADP(+) = (S)-2-ethyl-2-hydroxy-3-oxobutanoate + NADPH + H(+) [RHEA:13493]
Step 3 of 4: dihydroxy-acid dehydratase (EC 4.2.1.9). Genes: ilvD (GON26_06110, A0A6I4NI01)
  (2R,3R)-2,3-dihydroxy-3-methylpentanoate = (S)-3-methyl-2-oxopentanoate + H2O [RHEA:27694]
  (2R)-2,3-dihydroxy-3-methylbutanoate = 3-methyl-2-oxobutanoate + H2O [RHEA:24809]

Pathway: L-valine biosynthesis (amino-acid biosynthesis) in Flavobacterium hydrocarbonoxydans.
